Threonine biosynthesis in Methylocaldum marinum S8

Genome GCF_003584645.1 (Gammaproteobacteria); 2 of 3 orthologous groups present.

- SrkA, Homoserine kinase (COG2334; EC 2.7.1.39): sS8_RS02985 (WP_232020493.1, 331 aa), sS8_RS14805 (WP_119630282.1, 363 aa)
  L-homoserine + ATP = O-phospho-L-homoserine + ADP + H(+)
- ThrC, Threonine synthase (COG0498; EC 4.2.3.1): sS8_RS21530 (WP_119631561.1, 363 aa)
  O-phospho-L-homoserine + H2O = L-threonine + phosphate
Not found in this genome: ThrB (COG0083)
